Organism: Oryza meridionalis

Inferred computationally, by protein orthology, from the curated rice pathway; names of forms and residue numbers follow that pathway's proteins.

Steps:

Step 1. eriodictyol+O2+alpha-ketoglutarate->dihydroquercetin+CO2+succinate
Inputs: eriodictyol + O2 + 2OG
Outputs: dihydroquercetin + CO2 + SUCCA
Location: cytosol
Catalysed by: OMERI04G23820, flavanone 3-dioxygenase activity (EC 1.14.11.9)
Where:
  2OG = 2-oxoglutarate(2-)
  dihydroquercetin = (+)-taxifolin
  SUCCA = succinate(2-)

Genes (1): OMERI04G23820

Pathway: Leucodelphinidin biosynthesis
Plant Reactome R-OME-1119322; GO: obsolete leucoanthocyanidin biosynthetic process (GO:0051557)

Parent pathway: Secondary metabolism